Organism: Thalassobacillus cyri. Proteins placed by automatic annotation (unreviewed entries).

Sub-pathway: XMP from xanthine
Step 1 of 1: xanthine phosphoribosyltransferase (EC 2.4.2.22). Genes: xpt (SAMN05421743_1307, A0A1H4HIT9)
  XMP + diphosphate = xanthine + 5-phospho-alpha-D-ribose 1-diphosphate [RHEA:10800]

Pathway: XMP biosynthesis via salvage pathway (purine metabolism) in Thalassobacillus cyri.
